One subsystem of Path2Models BMID000000142661, a genome-scale metabolic model of Erwinia sp. (strain Ejp617): 4 reactions and 2 genes.
The model assigns no subsystems; reactions are grouped by the KEGG pathway of their KEGG reaction, so a group may be only a fragment of its pathway. Arrows are two-way because the pipeline did not curate directions.

- 4-hydroxycinnamyl alcohol <=> p-hydroxyphenyl lignin in the intracellular. Donor:hydrogen-peroxide oxidoreductase (EC 1.11.1.21, 1.11.1.7), encoded by EJP617_32240.
- coniferol <=> guaiacyl lignin in the intracellular. Donor:hydrogen-peroxide oxidoreductase (EC 1.11.1.21, 1.11.1.7), encoded by EJP617_32240.
- sinapyl alcohol <=> syringal lignin in the intracellular. Donor:hydrogen-peroxide oxidoreductase (EC 1.11.1.21, 1.11.1.7), encoded by EJP617_32240.
- H2O + cis-beta-D-glucosyl-2-hydroxycinnamate <=> cis-2-coumarate + D-glucopyranose in the intracellular. beta-D-Glucosyl-2-coumarinate glucohydrolase (EC 3.2.1.21), encoded by EJP617_23550.

Genes: EJP617_32240, EJP617_23550

Subsystem: Phenylpropanoid biosynthesis